Cholesterol metabolism in Chrysolophus pictus

Class: Steroid metabolism. Proteins placed by automatic annotation (unreviewed entries).

Member: galactosylceramidase (EC 3.2.1.46); glucosylceramidase (EC 3.2.1.45). Genes: ENSCPIG00010003282.1 (A0A8C3PWN4)
  a beta-D-galactosyl-(1<->1')-N-acylsphing-4-enine + H2O = D-galactose + an N-acylsphing-4-enine [RHEA:14297]
  cholesteryl 3-beta-D-glucoside + H2O = cholesterol + D-glucose [RHEA:11956]
  a beta-D-glucosyl-(1<->1')-N-acylsphing-4-enine + H2O = an N-acylsphing-4-enine + D-glucose [RHEA:13269]
  a beta-D-galactosyl-(1<->1')-N-acylsphing-4-enine + cholesterol = cholesteryl 3-beta-D-galactoside + an N-acylsphing-4-enine [RHEA:70235]
  1-(beta-D-galactosyl)-N-dodecanoylsphing-4-enine + cholesterol = cholesteryl 3-beta-D-galactoside + N-dodecanoylsphing-4-enine [RHEA:70255]
  beta-D-glucosyl-N-(9Z-octadecenoyl)-sphing-4E-enine + cholesterol = N-(9Z-octadecenoyl)-sphing-4-enine + cholesteryl 3-beta-D-glucoside [RHEA:58324]
  a beta-D-glucosyl-(1<->1')-N-acylsphing-4-enine + cholesterol = cholesteryl 3-beta-D-glucoside + an N-acylsphing-4-enine [RHEA:58264]
  a beta-D-xylosyl-(1<->1')-N-acylsphing-4-enine + cholesterol = cholesteryl 3-beta-D-xyloside + an N-acylsphing-4-enine [RHEA:70239]
  beta-D-xylosyl-(1<->1')-N-(9Z-octadecenoyl)-sphing-4-enine + cholesterol = cholesteryl 3-beta-D-xyloside + N-(9Z-octadecenoyl)-sphing-4-enine [RHEA:70251]
  beta-D-glucosyl-N-dodecanoylsphing-4-enine + cholesterol = N-dodecanoylsphing-4-enine + cholesteryl 3-beta-D-glucoside [RHEA:70307]
  beta-D-glucosyl-(1<->1)-N-octadecanoylsphing-4-enine + cholesterol = cholesteryl 3-beta-D-glucoside + N-octadecanoylsphing-4-enine [RHEA:70311]
  beta-D-glucosyl-N-octanoylsphing-4E-enine + cholesterol = N-octanoylsphing-4-enine + cholesteryl 3-beta-D-glucoside [RHEA:70303]
  beta-D-glucosyl-(1<->1')-N-(15Z-tetracosenoyl)-sphing-4-enine + cholesterol = N-(15Z-tetracosenoyl)-sphing-4-enine + cholesteryl 3-beta-D-glucoside [RHEA:70315]
Member: adrenodoxin-NADP(+) reductase (EC 1.18.1.6). Genes: ENSCPIG00010013639.1 (A0A8C3LY59)
  2 reduced [adrenodoxin] + NADP(+) + H(+) = 2 oxidized [adrenodoxin] + NADPH [RHEA:42312]
Member: galactosylceramidase (EC 3.2.1.46); glucosylceramidase (EC 3.2.1.45). Genes: ENSCPIG00010003281.1 (A0A8C3L3F4)
  beta-D-glucosyl-N-(9Z-octadecenoyl)-sphing-4E-enine + cholesterol = N-(9Z-octadecenoyl)-sphing-4-enine + cholesteryl 3-beta-D-glucoside [RHEA:58324]
  1-(beta-D-galactosyl)-N-dodecanoylsphing-4-enine + cholesterol = cholesteryl 3-beta-D-galactoside + N-dodecanoylsphing-4-enine [RHEA:70255]
  a beta-D-galactosyl-(1<->1')-N-acylsphing-4-enine + H2O = D-galactose + an N-acylsphing-4-enine [RHEA:14297]
  a beta-D-glucosyl-(1<->1')-N-acylsphing-4-enine + cholesterol = cholesteryl 3-beta-D-glucoside + an N-acylsphing-4-enine [RHEA:58264]
  a beta-D-galactosyl-(1<->1')-N-acylsphing-4-enine + cholesterol = cholesteryl 3-beta-D-galactoside + an N-acylsphing-4-enine [RHEA:70235]
  a beta-D-glucosyl-(1<->1')-N-acylsphing-4-enine + H2O = an N-acylsphing-4-enine + D-glucose [RHEA:13269]
  cholesteryl 3-beta-D-glucoside + H2O = cholesterol + D-glucose [RHEA:11956]
  beta-D-glucosyl-(1<->1)-N-octadecanoylsphing-4-enine + cholesterol = cholesteryl 3-beta-D-glucoside + N-octadecanoylsphing-4-enine [RHEA:70311]
  beta-D-xylosyl-(1<->1')-N-(9Z-octadecenoyl)-sphing-4-enine + cholesterol = cholesteryl 3-beta-D-xyloside + N-(9Z-octadecenoyl)-sphing-4-enine [RHEA:70251]
  beta-D-glucosyl-N-octanoylsphing-4E-enine + cholesterol = N-octanoylsphing-4-enine + cholesteryl 3-beta-D-glucoside [RHEA:70303]
  beta-D-glucosyl-(1<->1')-N-(15Z-tetracosenoyl)-sphing-4-enine + cholesterol = N-(15Z-tetracosenoyl)-sphing-4-enine + cholesteryl 3-beta-D-glucoside [RHEA:70315]
  a beta-D-xylosyl-(1<->1')-N-acylsphing-4-enine + cholesterol = cholesteryl 3-beta-D-xyloside + an N-acylsphing-4-enine [RHEA:70239]
  beta-D-glucosyl-N-dodecanoylsphing-4-enine + cholesterol = N-dodecanoylsphing-4-enine + cholesteryl 3-beta-D-glucoside [RHEA:70307]
Other members. Genes: ENSCPIG00010012439.1 (A0A8C3LZQ8)
